Purine synthesis in Lachnospiraceae nov ERR1022342
Subsystem of AGORA2 Lachnospiraceae nov ERR1022342, a genome-scale metabolic model of Lachnospiraceae nov ERR1022342, version 2.01. It holds 11 reactions and 9 genes.
Reactions are grouped by the subsystem they have in other AGORA2 strains.

1. adenylsuccinate lyase (ADSL1r), EC 4.3.2.2
   N6-(1,2-Dicarboxyethyl)-AMP ⇌ AMP + Fumarate  (cytoplasm)
   Genes: ERR1022342.contigs.RAST.CDS.1196

2. adenylosuccinate lyase (ADSL2r), EC 4.3.2.2
   (S)-2-[5-Amino-1-(5-phospho-D-ribosyl)imidazole-4-carboxamido]succinate ⇌ 5-Amino-1-(5-Phospho-D-ribosyl)imidazole-4-carboxamide + Fumarate  (cytoplasm)
   Genes: ERR1022342.contigs.RAST.CDS.1196

3. Phosphoribosylaminoimidazolecarboxamide Formyltransferase (AICART), EC 2.1.2.3
   10-Formyltetrahydrofolate + 5-Amino-1-(5-Phospho-D-ribosyl)imidazole-4-carboxamide ⇌ 5-Formamido-1-(5-phospho-D-ribosyl)imidazole-4-carboxamide + 5,6,7,8-Tetrahydrofolate  (cytoplasm)
   Genes: ERR1022342.contigs.RAST.CDS.897 and ERR1022342.contigs.RAST.CDS.897

4. IMP Cyclohydrolase (IMPC), EC 2.1.2.3, 3.5.4.10
   H2O + IMP ⇌ 5-Formamido-1-(5-phospho-D-ribosyl)imidazole-4-carboxamide  (cytoplasm)
   Genes: ERR1022342.contigs.RAST.CDS.897 and ERR1022342.contigs.RAST.CDS.897

5. Glutamine Phosphoribosyldiphosphate Amidotransferase (GLUPRT), EC 2.4.2.14
   L-glutamine + H2O + 5-Phospho-alpha-D-ribose 1-diphosphate → L-glutamate + Diphosphate + 5-Phospho-beta-D-ribosylamine  (cytoplasm)
   Genes: ERR1022342.contigs.RAST.CDS.1195

6. phosphoribosylglycinamide synthetase (PRAGS), EC 6.3.4.13
   ATP + Glycine + 5-Phospho-beta-D-ribosylamine → ADP + N1-(5-Phospho-D-ribosyl)glycinamide + H+ + phosphate  (cytoplasm)
   Genes: ERR1022342.contigs.RAST.CDS.1228

7. phosphoribosylglycinamide formyltransferase, irreversible (GARFTi), EC 2.1.2.2
   10-Formyltetrahydrofolate + N1-(5-Phospho-D-ribosyl)glycinamide → N2-Formyl-N1-(5-phospho-D-ribosyl)glycinamide + H+ + 5,6,7,8-Tetrahydrofolate  (cytoplasm)
   Genes: ERR1022342.contigs.RAST.CDS.1227

8. Phosphoribosylformylglycinamidine Synthase (PRFGS), EC 6.3.5.3
   ATP + N2-Formyl-N1-(5-phospho-D-ribosyl)glycinamide + L-glutamine + H2O → ADP + 2-(Formamido)-N1-(5-phospho-D-ribosyl)acetamidine + L-glutamate + H+ + phosphate  (cytoplasm)
   Genes: ERR1022342.contigs.RAST.CDS.1246 and ERR1022342.contigs.RAST.CDS.1246 and unknown gene

9. phosphoribosylaminoimidazole synthase (PRAIS), EC 6.3.3.1
   ATP + 2-(Formamido)-N1-(5-phospho-D-ribosyl)acetamidine → ADP + 5-amino-1-(5-phospho-D-ribosyl)imidazole + 2 H+ + phosphate  (cytoplasm)
   Genes: ERR1022342.contigs.RAST.CDS.1226

10. Phosphoribosylaminoimidazole carboxylase (AIRC4), EC 4.1.1.21
   5-amino-1-(5-phospho-D-ribosyl)imidazole + ATP + Bicarbonate → 5-amino-1-(5-phospho-D-ribosyl)imidazole-4-carboxylate + ADP + H+ + phosphate  (cytoplasm)
   Genes: ERR1022342.contigs.RAST.CDS.1225 and unknown gene

11. phosphoribosylaminoimidazolesuccinocarboxamide synthase (PRASCSi), EC 6.3.2.6
   5-amino-1-(5-phospho-D-ribosyl)imidazole-4-carboxylate + L-aspartate + ATP → (S)-2-[5-Amino-1-(5-phospho-D-ribosyl)imidazole-4-carboxamido]succinate + ADP + H+ + phosphate  (cytoplasm)
   Genes: ERR1022342.contigs.RAST.CDS.1194